# RNA degradation - Tateyamaria sp. SN3-11
KEGG pathway tate03018
Organism: Tateyamaria sp. SN3-11 (Prokaryotes > Bacteria > Alphaproteobacteria > Tateyamaria)
Derived from the reference map by orthology, which does not show that the pathway is active here.
Only part of this genome's gene assignments is listed here.
Class: Genetic Information Processing > Folding, sorting and degradation

[Genes]
- rho (ACMHLQ_12465): transcription termination factor Rho [K03628]
- recQ (ACMHLQ_11675): ATP-dependent DNA helicase RecQ [K03654; EC 5.6.2.4]
- dnaK (ACMHLQ_12735): molecular chaperone DnaK [K04043]
- groL (ACMHLQ_17525): chaperonin GroEL [K04077; EC 5.6.1.7]
- ppk2 (ACMHLQ_21650): polyphosphate kinase [K22468; EC 2.7.4.34]
